Transport, extracellular in Lactobacillus silagei JCM 19001 IWT126
Subsystem of EMBL GEMs Lactobacillus silagei JCM 19001 IWT126, a genome-scale metabolic model of Lactobacillus silagei JCM 19001 IWT126. It holds 33 reactions and 21 genes.
The model file names no subsystems; reactions are grouped by the subsystem or pathway that their identifiers have in BiGG, VMH, KEGG or MetaCyc, so a group may be only a fragment of its pathway.

reaction | equation | compartment | EC | gene rule | PMID
Acetaldehyde reversible transport | Acetaldehyde [extracellular space] <=> Acetaldehyde [cytosol] | several | - | none (spontaneous) | -
Alpha ketoglutaratemalate transporter | 2-Oxoglutarate [cytosol] + L-Malate [extracellular space] <=> L-Malate [cytosol] + 2-Oxoglutarate [extracellular space] | several | - | WP_089136393.1 | -
L alanine reversible transport via proton symport | L-Alanine [extracellular space] + H+ [extracellular space] <=> L-Alanine [cytosol] + H+ [cytosol] | several | - | WP_054655306.1 | -
L arganine reversible transport via proton symport | L-Arginine [extracellular space] + H+ [extracellular space] => L-Arginine [cytosol] + H+ [cytosol] | several | - | WP_089136653.1 or (WP_089136251.1 and WP_089136653.1) | -
Butyrate transport via proton symport, reversible | Butyrate (n-C4:0) [extracellular space] + H+ [extracellular space] <=> Butyrate (n-C4:0) [cytosol] + H+ [cytosol] | several | - | - | -
Benzoate transport (diffusion) | Benzoate [extracellular space] <=> Benzoate [cytosol] | several | - | none (spontaneous) | -
Choline transport via proton symport | Choline [extracellular space] + H+ [extracellular space] <=> Choline [cytosol] + H+ [cytosol] | several | - | WP_089135966.1 | -
CO2 transporter via diffusion | CO2 [extracellular space] <=> CO2 [cytosol] | several | - | none (spontaneous) | -
Cytidine transport in via sodium symport | Cytidine [extracellular space] + Sodium [extracellular space] => Cytidine [cytosol] + Sodium [cytosol] | several | - | WP_089136691.1 | -
Deoxyribose transport via ABC system | ATP [cytosol] + H2O [cytosol] + Deoxyribose [extracellular space] => ADP [cytosol] + H+ [cytosol] + Phosphate [cytosol] + Deoxyribose [cytosol] | several | - | - | -
Glyceraldehyde facilitated diffusion | D-Glyceraldehyde [extracellular space] <=> D-Glyceraldehyde [cytosol] | several | - | WP_089136227.1 | -
Glycerol transport via channel | Glycerol [cytosol] <=> Glycerol [extracellular space] | several | - | WP_089136227.1 | -
Glycine reversible transport via proton symport | Glycine [extracellular space] + H+ [extracellular space] <=> Glycine [cytosol] + H+ [cytosol] | several | - | WP_054654800.1 or WP_054655306.1 or WP_054655730.1 | -
Guanine reversible transport via proton symport | Guanine [extracellular space] + H+ [extracellular space] => Guanine [cytosol] + H+ [cytosol] | several | - | WP_054656390.1 or WP_089136176.1 | -
H2O transport via diffusion | H2O [extracellular space] <=> H2O [cytosol] | several | - | none (spontaneous) | -
H2St | Hydrogen sulfide [extracellular space] <=> Hydrogen sulfide [cytosol] | several | - | none (spontaneous) | -
Hypoxanthine reversible transport via proton symport | H+ [extracellular space] + Hypoxanthine [extracellular space] => H+ [cytosol] + Hypoxanthine [cytosol] | several | - | WP_054656390.1 or WP_089136176.1 | -
Lactose transport via proton symport | H+ [extracellular space] + Lactose [extracellular space] <=> H+ [cytosol] + Lactose [cytosol] | several | - | - | -
L lysine reversible transport via proton symport | H+ [extracellular space] + L-Lysine [extracellular space] => H+ [cytosol] + L-Lysine [cytosol] | several | - | WP_054653911.1 | -
Melibiose transport in via symport | H+ [extracellular space] + Melibiose [extracellular space] => H+ [cytosol] + Melibiose [cytosol] | several | - | WP_089136857.1 | -
Sodium proton antiporter  HNA is 11 | Sodium [cytosol] + H+ [extracellular space] => H+ [cytosol] + Sodium [extracellular space] | several | - | WP_054653763.1 or WP_054654123.1 or WP_089136430.1 or WP_089137201.1 | -
Sodium proton antiporter (H:NA is 1.5) | 2 Sodium [cytosol] + 3 H+ [extracellular space] => 3 H+ [cytosol] + 2 Sodium [extracellular space] | several | - | WP_089136763.1 | -
Ammonia reversible transport | Ammonium [extracellular space] <=> Ammonium [cytosol] | several | - | WP_054655133.1 (can also be spontaneous) | -
NMN transport via NMN glycohydrolase | H2O [cytosol] + NMN [extracellular space] => H+ [cytosol] + Nicotinamide [cytosol] + Alpha-D-Ribose 5-phosphate [cytosol] | several | 3.2.2.14 | - | -
Nmntp | H+ [extracellular space] + NMN [extracellular space] => H+ [cytosol] + NMN [cytosol] | several | - | - | -
O2 transport  diffusion | O2 [extracellular space] <=> O2 [cytosol] | several | - | none (spontaneous) | -
Putrescine/ornithine antiporter | Ornithine [cytosol] + Putrescine [extracellular space] <=> Putrescine [cytosol] + Ornithine [extracellular space] | several | - | WP_089137206.1 | -
Spermidine transport out via proton antiport | Spermidine [cytosol] + H+ [extracellular space] => H+ [cytosol] + Spermidine [extracellular space] | several | - | WP_054656285.1 | -
L sorbose reversible transport | L Sorbose [extracellular space] <=> L Sorbose [cytosol] | several | - | - | -
Thymidine transport in via sodium symport | Sodium [extracellular space] + Thymidine [extracellular space] => Sodium [cytosol] + Thymidine [cytosol] | several | - | WP_089136691.1 | -
Thiamine transport in via proton symport | H+ [extracellular space] + Thiamin [extracellular space] => H+ [cytosol] + Thiamin [cytosol] | several | - | - | -
Urea transport via facilitate diffusion | Urea [extracellular space] <=> Urea [cytosol] | several | - | WP_089136227.1 | -
Uridine transport in via sodium symport | Sodium [extracellular space] + Uridine [extracellular space] => Sodium [cytosol] + Uridine [cytosol] | several | - | WP_089136691.1 | -